One subsystem of Tetrapisispora_blattae (Yeast-Species-GEMs, models), a genome-scale metabolic model of Henningerozyma blattae: 3 reactions and 2 genes.

reaction | equation | compartment | EC | gene rule | PMID
squalene epoxidase (NAD) | H+ + NADH + oxygen + squalene -> (S)-2,3-epoxysqualene + H2O + NAD | endoplasmic reticulum | 1.14.14.17 | ERG1 | -
squalene epoxidase (NADP) | H+ + NADPH + oxygen + squalene -> (S)-2,3-epoxysqualene + H2O + NADP(+) | endoplasmic reticulum | 1.14.14.17 | ERG1 | -
squalene synthase | 2 farnesyl diphosphate + H+ + NADPH -> 2 diphosphate + NADP(+) + squalene | cytoplasm | 2.5.1.21 | ERG9 | -

Genes: ERG1, ERG9

Subsystem: Sesquiterpenoid and triterpenoid biosynthesis